Pyrimidine metabolism in Prauserella rugosa NRRL B 2295
Subsystem of EMBL GEMs Prauserella rugosa NRRL B 2295, a genome-scale metabolic model of Prauserella rugosa NRRL B 2295. It holds 3 reactions and 2 genes.
The model file names no subsystems; reactions are grouped by the subsystem or pathway that their identifiers have in BiGG, VMH, KEGG or MetaCyc, so a group may be only a fragment of its pathway.

1. DCTP deaminase (DCTPD2), EC 3.5.4.13
   CTP + H+ + H2O => Ammonium + UTP  (cytosol)
   Genes: WP_030534421.1

2. ITP:cytidine 5'-phosphotransferase (ITCY), EC 2.7.1.48
   Cytidine + ITP => CMP + H+ + IDP  (cytosol)
   Genes: WP_030533657.1

3. Uridine kinase (ITP:Uridine) (URIK3), EC 2.7.1.48
   ITP + Uridine => H+ + IDP + UMP  (cytosol)
   Genes: WP_030533657.1